Pathway: C5-Branched dibasic acid metabolism - Candidatus Kinetoplastidibacterium desouzai
KEGG pathway kde00660
Organism: Candidatus Kinetoplastidibacterium desouzai (Prokaryotes > Bacteria > Betaproteobacteria > Kinetoplastidibacterium)
Projected from a reference pathway through KEGG orthologs, so not all of it need apply to this organism.
Class: Metabolism > Carbohydrate metabolism

[Isoleucine biosynthesis, pyruvate => 2-oxobutanoate (module M00535, partly present)]
(1) Pyruvate => (R)-2-Methylmalate. Reaction R07399. No gene is listed for this step.
(2) (R)-2-Methylmalate <=> 2-Methylmaleate. (R)-2-Methylmalate <=> 2-Methylmaleate + H2O (R03896, EC 4.2.1.35). Catalysed by 3-isopropylmalate/(R)-2-methylmalate dehydratase large subunit: CDSE_0455; 3-isopropylmalate/(R)-2-methylmalate dehydratase small subunit: CDSE_0456.
(3) 2-Methylmaleate <=> D-erythro-3-Methylmalate. 2-Methylmaleate + H2O <=> D-erythro-3-Methylmalate (R03898, EC 4.2.1.35). Catalysed by 3-isopropylmalate/(R)-2-methylmalate dehydratase large subunit: CDSE_0455; 3-isopropylmalate/(R)-2-methylmalate dehydratase small subunit: CDSE_0456.
(4) D-erythro-3-Methylmalate <=> 2-Oxobutanoate. 2-Oxobutanoate + CO2 + NADH + H+ <=> D-erythro-3-Methylmalate + NAD+ (R00994, EC 1.1.1.85). Catalysed by 3-isopropylmalate dehydrogenase: CDSE_0457.

[Further reactions]
- Pyruvate => (S)-2-Acetolactate. (S)-2-Acetolactate + CO2 <=> 2 Pyruvate (R00226, EC 2.2.1.6). Catalysed by acetolactate synthase I/II/III large subunit: CDSE_0805; acetolactate synthase I/III small subunit: CDSE_0804.
- Itaconate <=> Itaconyl-CoA. ATP + Itaconate + CoA <=> ADP + Orthophosphate + Itaconyl-CoA (R02404, EC 6.2.1.5). Catalysed by succinyl-CoA synthetase alpha subunit: CDSE_0445; succinyl-CoA synthetase beta subunit: CDSE_0443.
